Regulon: Lj3g3v2576170 targets (part 2 of 2)
Species: Lotus japonicus
Database: PlantRegMap
Method: promoter scan with the factor's binding motif, no further support

Genes with the motif in their promoter, continued:
Lj0g3v0054629, Lj2g3v0632660, Lj0g3v0236439, Lj2g3v1010180, Lj5g3v1015080, Lj4g3v0867550, Lj2g3v3248950, Lj4g3v1683200, Lj6g3v2006970, Lj0g3v0095259, Lj1g3v4107020, Lj0g3v0174049, Lj5g3v0658320, Lj0g3v0153469, Lj0g3v0219889, Lj0g3v0265869, Lj0g3v0070869, Lj2g3v0227190, Lj2g3v3338890, Lj0g3v0047999, Lj0g3v0034399, Lj0g3v0182119, Lj5g3v2241260, Lj5g3v0433700, Lj2g3v0609590,
Lj1g3v2373660, Lj1g3v4484130, Lj1g3v2450170, Lj0g3v0187989, Lj5g3v2032920, Lj4g3v1261360, Lj0g3v0262529, Lj2g3v0742030, Lj0g3v0267089, Lj4g3v1614630, Lj3g3v1011150, Lj0g3v0199809, Lj0g3v0205389, Lj6g3v0857860, Lj0g3v0157489, Lj4g3v0879200, Lj3g3v1015470, Lj6g3v1414780, Lj6g3v0523810, Lj0g3v0055209, Lj0g3v0141249, Lj6g3v1318340, Lj0g3v0146399, Lj5g3v1073930, Lj6g3v1443350,
Lj0g3v0266719, Lj0g3v0235909, Lj0g3v0250419, Lj2g3v1988760, Lj6g3v0607230, Lj3g3v1517530, Lj1g3v0270560, Lj2g3v2843540, Lj5g3v1602420, Lj0g3v0154209, Lj4g3v2605840, Lj6g3v1493510, Lj0g3v0097579, Lj0g3v0229299, Lj1g3v2312950, Lj2g3v0523400, Lj3g3v2085920, Lj1g3v3329430, Lj0g3v0191359, Lj0g3v0177269, Lj5g3v1700480, Lj6g3v1491400, Lj0g3v0024419, Lj0g3v0207729, Lj5g3v0921190,
Lj0g3v0037289, Lj4g3v1880410, Lj0g3v0195139, Lj1g3v0592070, Lj3g3v2981800, Lj3g3v3690070, Lj6g3v1078520, Lj2g3v1034750, Lj0g3v0010709, Lj0g3v0244449, Lj3g3v2722480, Lj2g3v1069000, Lj3g3v2441710, Lj3g3v0743570, Lj1g3v2110470, Lj0g3v0000059, Lj6g3v0753110, Lj0g3v0035409, Lj2g3v2089560, Lj1g3v1441400, Lj1g3v4691710, Lj0g3v0007369, Lj1g3v4579100, Lj3g3v2995650, Lj5g3v0868370,
Lj1g3v2580720, Lj1g3v1387050, Lj3g3v0966720, Lj1g3v0548010, Lj4g3v0758110, Lj0g3v0199219, Lj3g3v1642190, Lj1g3v2822670, Lj1g3v2126100, Lj2g3v2459320, Ljmitog3v0000020, Lj3g3v1487030, Lj3g3v1036610, Lj5g3v0780630, Lj1g3v4434350, Lj0g3v0254139, Lj5g3v2292630, Lj0g3v0269919, Lj6g3v1693560, Lj5g3v0878270, Lj0g3v0021409, Lj6g3v1787840, Lj2g3v0045120, Lj1g3v3835760, Lj0g3v0255849,
Lj1g3v0984540, Lj4g3v0599880, Lj0g3v0195459, Lj6g3v0466620, Lj1g3v4578660, Lj3g3v3375760, Lj1g3v5021200, Lj2g3v1349500, Lj0g3v0185489, Lj1g3v4647770, Lj0g3v0283879, Lj2g3v2002800, Lj0g3v0249869, Lj0g3v0020109, Lj0g3v0105109, Lj1g3v3975670, Lj3g3v3753340, Lj1g3v0948770, Lj0g3v0036969, Lj6g3v0607220, Lj4g3v1635380, Lj2g3v1294250, Lj4g3v1212390, Lj0g3v0017409, Lj3g3v0966530,
Lj4g3v0149360, Lj4g3v0644080, Lj3g3v3627860, Lj1g3v0738020, Lj4g3v0879120, Lj0g3v0039279, Lj0g3v0073329, Lj5g3v1427960, Lj1g3v0281610, Lj6g3v0609860, Lj0g3v0138889, Lj0g3v0063979, Lj1g3v2581100, Lj4g3v0484640, Lj0g3v0138849, Lj6g3v1514860, Lj0g3v0144469, Lj1g3v3021010, Lj0g3v0224679, Lj0g3v0227099, Lj0g3v0129499, Lj0g3v0125509, Lj0g3v0126089, Lj0g3v0121199, Lj6g3v1753300,
Lj4g3v0484660, Lj1g3v4565180, Lj0g3v0261359, Lj1g3v1222430, Lj0g3v0122799, Lj1g3v0465610, Lj0g3v0008269, Lj1g3v0592090, Lj4g3v1658720, Lj5g3v0641490, Lj3g3v2909740, Lj6g3v1503520, Lj0g3v0274279, Lj0g3v0242079, Lj0g3v0230419, Lj0g3v0003499, Lj2g3v0636500, Lj0g3v0218139, Lj2g3v0742090, Lj5g3v0615450, Lj4g3v0450620, Lj0g3v0153079, Lj4g3v0451190, Lj0g3v0194459, Lj2g3v3090610,
Lj5g3v0539880, Lj1g3v3064010, Lj5g3v0780680, Lj6g3v0936940, Lj0g3v0145159, Lj0g3v0249509, Lj4g3v1537260, Lj4g3v0668260, Lj5g3v1600710, Lj5g3v2099660, Lj2g3v1647750, Lj4g3v3002430, Lj3g3v1602730, Lj4g3v1440740, Lj0g3v0023209, Lj4g3v0586760, Lj5g3v1326730, Lj1g3v3560240, Lj0g3v0146589, Lj6g3v1089090, Lj0g3v0254549, Lj0g3v0138479, Lj0g3v0130079, Lj2g3v1659300, Lj2g3v2100890,
Lj6g3v1414790, Lj3g3v0513030, Lj1g3v4579170, Lj6g3v0000080, Lj0g3v0156279, Lj3g3v3085750, Lj6g3v1077980, Lj1g3v2582350, Lj3g3v1038700, Lj2g3v2365770, Lj0g3v0124219, Lj6g3v0984690, Lj0g3v0042429, Lj0g3v0116309, Lj0g3v0164469, Lj1g3v5021220, Lj2g3v0934090, Lj5g3v1415270, Lj6g3v0585500, Lj0g3v0178389, Lj2g3v1925660, Lj5g3v0855810, Lj5g3v1262930, Lj0g3v0184239, Lj1g3v4141800,
Lj1g3v0705330, Lj1g3v2096030, Lj0g3v0261459, Lj3g3v1642270, Lj4g3v2214990, Lj0g3v0227049, Lj0g3v0282109, Lj0g3v0152279, Lj5g3v1015020, Lj4g3v2376250, Lj4g3v2376220, Lj2g3v1522970, Lj4g3v0758070, Lj5g3v1015500, Lj0g3v0112739, Lj2g3v0766380, Lj2g3v0632680, Lj0g3v0026889, Lj3g3v1379440, Lj0g3v0189469, Lj0g3v0215899, Lj2g3v1368190, Lj5g3v1145180, Lj1g3v3835830, Lj6g3v1468240,
Lj1g3v3716960, Lj1g3v2268330, Lj1g3v3975520, Lj4g3v0119580, Lj0g3v0255429, Lj0g3v0202529, Lj2g3v1560830, Lj0g3v0280659, Lj6g3v1078550, Lj4g3v1881380, Lj0g3v0077569, Lj5g3v1415300, Lj6g3v0670010, Lj4g3v2742920, Lj1g3v4790880, Lj1g3v4192320, Lj0g3v0256509, Lj0g3v0152169, Lj5g3v0310300, Lj1g3v1091250, Lj0g3v0225359, Lj2g3v0915040, Lj2g3v0632520, Lj5g3v1145170, Lj2g3v1326370,
Lj4g3v2265250, Lj5g3v2111910, Lj4g3v2191480, Lj6g3v1065860, Lj0g3v0186149, Lj4g3v1217150, Lj0g3v0172489, Lj0g3v0042439, Lj0g3v0003129, Lj0g3v0124499, Lj2g3v0226950, Lj0g3v0056249, Lj1g3v3103850, Lj0g3v0271319, Lj0g3v0245399, Lj2g3v3337810, Lj0g3v0059309, Lj1g3v2036700, Lj1g3v3385890, Lj0g3v0049239, Lj2g3v1659290, Lj0g3v0267249, Lj0g3v0196529, Lj5g3v1849430, Lj4g3v2406430,
Lj1g3v3385860, Lj1g3v4919990, Lj0g3v0196569, Lj5g3v0276950, Lj0g3v0024059, Lj0g3v0165159, Lj1g3v2040870, Lj5g3v0309080, Lj1g3v3729210, Lj3g3v2693380, Lj0g3v0011009, Lj6g3v0927030, Lj5g3v1772530, Lj4g3v3115040, Lj4g3v0149370, Lj0g3v0151649, Lj5g3v0614410, Lj1g3v4288910, Lj0g3v0076299, Lj6g3v0938190, Lj1g3v1548920, Lj1g3v2583460, Lj2g3v1467940, Lj5g3v0526590, Lj5g3v0998690,
Lj1g3v2143340, Lj0g3v0015189, Lj4g3v0654450, Lj4g3v1771590, Lj0g3v0142199, Lj2g3v1201230, Lj2g3v2672880, Lj0g3v0208489, Lj0g3v0070759, Lj5g3v1853440, Lj1g3v0295880, Lj0g3v0142509, Lj4g3v2139470, Lj0g3v0088379, Lj0g3v0065779, Lj5g3v2029430, Lj3g3v2060610, Lj1g3v2143350, Lj0g3v0133299, Lj0g3v0120379, Lj2g3v1069330, Lj2g3v0911780, Lj2g3v2878230, Lj0g3v0194349, Lj5g3v1949480,
Lj0g3v0014239, Lj4g3v0998930, Lj0g3v0006559, Lj0g3v0104139, Lj0g3v0219819, Lj6g3v1065850, Lj0g3v0072649, Lj2g3v2351550, Lj0g3v0169269, Lj2g3v1828710, Lj0g3v0235919, Lj2g3v2828820, Lj0g3v0069499, Lj0g3v0124639, Lj3g3v2693420, Lj1g3v2994520, Lj0g3v0153309, Lj0g3v0230329, Lj2g3v3223900, Lj4g3v0668280, Lj1g3v3858560, Lj1g3v0683930, Lj1g3v2534820, Lj1g3v1599130, Lj3g3v0460910,
Lj2g3v1022390, Lj0g3v0189249, Lj3g3v0684930, Lj5g3v1927310, Lj6g3v2017550, Lj5g3v0085040, Lj2g3v1705480, Lj0g3v0144809, Lj0g3v0071979, Lj2g3v0704820, Lj1g3v1386900, Lj5g3v0706660, Lj6g3v1692380, Lj1g3v3218140, Lj5g3v1017020, Lj0g3v0266159, Lj0g3v0000049, Lj0g3v0014149, Lj6g3v1887940, Lj0g3v0236599, Lj1g3v1147530, Lj0g3v0169059, Lj3g3v0462320, Lj4g3v2951190, Lj0g3v0159019,
Lj6g3v1104990, Lj0g3v0124739, Lj0g3v0041209, Lj0g3v0000329, Lj0g3v0141119, Lj1g3v3381380, Lj6g3v1838430, Lj0g3v0240879, Lj2g3v0777390, Lj4g3v0686560, Lj0g3v0092069, Lj5g3v1015420, Lj4g3v1388230, Lj0g3v0100919, Lj0g3v0223159, Lj1g3v5035030, Lj3g3v0966320, Lj3g3v0427280, Lj0g3v0035479, Lj4g3v1329880, Lj4g3v1261370, Lj1g3v1180840, Lj5g3v0616140, Lj0g3v0008829, Lj5g3v1548850,
Lj3g3v0824780, Lj5g3v0641500, Lj2g3v0933930, Lj0g3v0094229, Lj0g3v0281289, Lj0g3v0008559, Lj0g3v0021889, Lj1g3v4806320, Lj0g3v0164419, Lj1g3v1498450, Lj0g3v0095719, Lj4g3v0987810, Lj2g3v2351560, Lj4g3v3014660, Lj2g3v0632630, Lj2g3v1644350, Lj1g3v4850500, Lj0g3v0124849, Lj0g3v0050249, Lj3g3v0323260, Lj0g3v0085609, Lj0g3v0059279, Lj4g3v0149350, Lj3g3v0950010, Lj0g3v0169919,
Lj0g3v0173339, Lj0g3v0217969, Lj0g3v0218109, Lj4g3v1772630, Lj4g3v0512450, Lj0g3v0016529, Lj0g3v0283589, Lj1g3v3024070, Lj1g3v3404470, Lj0g3v0132809, Lj2g3v0876700, Lj1g3v4725840, Lj0g3v0089249, Lj0g3v0272069, Lj4g3v2692070, Lj1g3v1649030, Lj0g3v0284179, Lj1g3v3244630, Lj0g3v0059579, Lj2g3v0013740, Lj0g3v0042559, Lj6g3v0754260, Lj4g3v0450160, Lj6g3v0585280, Lj5g3v0540080,
Lj0g3v0101889, Lj0g3v0090969, Lj3g3v2236940, Lj4g3v0654360, Lj6g3v1812180, Lj1g3v2096040, Lj1g3v3834350, Lj6g3v0762470, Lj2g3v2771170, Lj1g3v0112900, Lj0g3v0054839, Lj5g3v0900780, Lj0g3v0186189, Lj4g3v0972340, Lj3g3v2693430, Lj3g3v0488440, Lj0g3v0096349, Lj4g3v0654840, Lj2g3v0855220, Lj5g3v2165010, Lj4g3v2172550, Lj4g3v1684370, Lj2g3v0777420, Lj5g3v0310320, Lj0g3v0165139,
Lj0g3v0076709, Lj1g3v3834300, Lj1g3v3221280, Lj0g3v0186609, Lj4g3v0685430, Lj6g3v0574990, Lj1g3v2941910, Lj2g3v1068530, Lj0g3v0141479, Lj0g3v0088759, Lj0g3v0206829, Lj1g3v1486180, Lj1g3v3647620, Lj0g3v0208729, Lj4g3v1073440, Lj4g3v2409490, Lj0g3v0138189, Lj1g3v4107140, Lj0g3v0268379, Lj1g3v2068700, Lj4g3v1316220, Lj1g3v4554480, Lj0g3v0223079, Lj0g3v0043369, Lj5g3v1498310,
Lj1g3v1378700, Lj6g3v2158590, Lj0g3v0248659, Lj3g3v2909750, Lj6g3v1432250, Lj0g3v0120199, Lj0g3v0023469, Lj1g3v0415800, Lj0g3v0143209, Lj0g3v0164719, Lj3g3v2737590, Lj2g3v0621780, Lj6g3v0669970, Lj0g3v0019339, Lj2g3v1986460, Lj1g3v4447090, Lj0g3v0189529, Lj2g3v1022290, Lj2g3v1414980, Lj2g3v0911990, Lj0g3v0179689, Lj3g3v2284470, Lj3g3v2809890, Lj0g3v0229909, Lj0g3v0082199,
Lj1g3v2809380, Lj0g3v0102769, Lj5g3v1014570, Lj0g3v0015429, Lj5g3v1497950, Lj2g3v1816240, Lj0g3v0084889, Lj2g3v0077550, Lj0g3v0122019, Lj5g3v2297860, Lj1g3v2153460, Lj5g3v0614660, Lj5g3v1949770, Lj2g3v0571640, Lj3g3v3338150, Lj4g3v0450990, Lj4g3v0072440, Lj2g3v0632190, Lj0g3v0034339, Lj0g3v0229149, Lj0g3v0008799, Lj2g3v0010460, Lj5g3v1697670, Lj1g3v3063980, Lj2g3v1277580,
Lj0g3v0049989, Lj3g3v2576900, Lj0g3v0083709, Lj6g3v1432270, Lj2g3v1022140, Lj5g3v0218100, Lj1g3v4578670, Lj1g3v2942060, Lj2g3v1080700, Lj5g3v1849450, Lj0g3v0087599, Lj1g3v0037710, Lj0g3v0243499, Lj0g3v0065379, Lj0g3v0143419, Lj3g3v2769430, Lj1g3v4830470, Lj0g3v0111459, Lj4g3v0668240, Lj1g3v4862870, Lj0g3v0186369, Lj5g3v1793530, Lj0g3v0089099, Lj4g3v2023960, Lj2g3v2124890,
Lj0g3v0227039, Lj0g3v0134269, Lj2g3v1877670, Lj5g3v2244780, Lj1g3v3835820, Lj0g3v0227629, Lj4g3v0575240, Lj0g3v0147719, Lj5g3v2029440, Lj2g3v0044980, Lj3g3v1378380, Lj4g3v1801280, Lj0g3v0178289, Lj0g3v0152289, Lj0g3v0048059, Lj0g3v0050079, Lj0g3v0103609, Lj0g3v0072739, Lj4g3v1141710, Lj1g3v4763950, Lj0g3v0255439, Lj0g3v0013259, Lj5g3v1073680, Lj0g3v0143609, Lj0g3v0242799,
Lj1g3v1090900, Lj2g3v2002330, Lj0g3v0019099, Lj0g3v0132019, Lj0g3v0073409, Lj0g3v0093769, Ljmitog3v0000280, Lj0g3v0196599, Lj1g3v3892370, Lj5g3v1697680, Lj2g3v0104770, Lj4g3v1538280, Lj3g3v1933080, Lj4g3v1614660, Lj0g3v0010879, Lj2g3v0571430, Lj4g3v0768450, Lj4g3v0153890, Lj6g3v2082570, Lj0g3v0023559, Lj5g3v2263930, Lj2g3v2997220, Lj0g3v0258049, Lj2g3v2088290, Lj4g3v1021110,
Lj3g3v2656780, Lj5g3v1360460, Lj1g3v0415810, Lj3g3v2532260, Lj1g3v1318150, Lj2g3v0025920, Lj1g3v0264220, Lj0g3v0270879, Lj4g3v2400650, Lj2g3v2829850, Lj1g3v3443740, Lj5g3v1050300, Lj1g3v1441370, Lj0g3v0013799, Lj2g3v1337630, Lj0g3v0145289, Lj3g3v2400810, Lj2g3v0694720, Lj0g3v0243019, Lj1g3v2584600, Lj6g3v2116830, Lj0g3v0262129, Lj3g3v3541690, Lj5g3v1145150, Lj0g3v0147309,
Lj2g3v2029950, Lj2g3v0059530, Lj2g3v1728820, Lj1g3v3642120, Lj4g3v0083870, Lj1g3v2582320, Lj0g3v0282399, Lj6g3v2169710, Lj0g3v0085919, Lj1g3v4753460, Lj1g3v0385580, Lj5g3v0525230, Lj3g3v2062670, Lj1g3v1290440, Lj1g3v3689900, Lj1g3v3029350, Lj3g3v0730260, Lj3g3v0338940, Lj4g3v1330800, Lj0g3v0103849, Lj1g3v3385880, Lj3g3v0339130, Lj1g3v1720090, Lj0g3v0117059, Lj0g3v0022919,
Lj0g3v0264729, Lj4g3v1894500, Lj2g3v2612000, Lj0g3v0285699, Lj2g3v0523270, Lj0g3v0174089, Lj0g3v0138519, Lj1g3v3385800, Lj0g3v0171689, Lj1g3v5062640, Lj0g3v0223909, Lj0g3v0258029, Lj3g3v1953310, Lj0g3v0115789, Lj0g3v0261749, Lj2g3v3163980, Lj1g3v0250080, Lj5g3v2258330, Lj1g3v0682840, Lj0g3v0032939, Lj0g3v0288229, Lj0g3v0267039, Lj2g3v2817760, Lj5g3v0616410, Lj4g3v2046260,
Lj3g3v1770850, Lj6g3v2274350, Lj3g3v1378320, Lj4g3v2175060, Lj3g3v1063600, Lj5g3v2045290, Lj3g3v1832020, Lj4g3v2800430, Lj4g3v2604600, Lj0g3v0059639, Lj2g3v1364650, Lj0g3v0110959, Lj0g3v0264459, Lj1g3v4579160, Lj0g3v0056309, Lj1g3v2611560, Lj0g3v0255049, Lj2g3v2088150, Lj0g3v0122649, Lj0g3v0061309, Lj5g3v2238680, Lj1g3v4554470, Lj0g3v0266279, Lj0g3v0148009, Lj2g3v1058020,
Lj4g3v0473290, Lj0g3v0143529, Lj4g3v2290270, Lj0g3v0265599, Lj6g3v0523820, Lj3g3v3338120, Lj0g3v0156499, Lj0g3v0042789, Lj1g3v2953630, Lj0g3v0199889, Lj3g3v3513770, Lj1g3v3102650, Lj2g3v0025930, Lj3g3v2812170, Lj1g3v4763920, Lj0g3v0192249, Lj2g3v1835070, Lj4g3v0879210, Lj5g3v2045880, Lj6g3v0727860, Lj4g3v0485930, Lj5g3v0681260, Lj0g3v0285449, Lj1g3v4729130, Lj0g3v0237079,
Lj3g3v1592720, Lj0g3v0000149, Lj1g3v1134160, Lj1g3v3891840, Lj4g3v1072380, Lj3g3v1981160, Lj1g3v1560100, Lj0g3v0014209, Lj4g3v0770890, Lj1g3v3833940, Lj0g3v0218179, Lj6g3v1812040, Lj4g3v1399610, Lj1g3v3116590, Lj3g3v0950080, Lj1g3v1300620, Lj0g3v0189909, Lj3g3v3360920, Lj0g3v0048729, Lj5g3v0900850, Lj0g3v0259269, Lj2g3v1532980, Lj1g3v1638650, Lj0g3v0251859, Lj2g3v1986450,
Lj4g3v2765490, Lj0g3v0243329, Lj6g3v1898110, Lj6g3v1150700, Lj2g3v0776800, Lj2g3v1069040, Lj3g3v2742970, Lj1g3v2068780, Lj2g3v0391930, Lj2g3v0740660, Lj1g3v4920000, Lj4g3v3014710, Lj0g3v0124669, Lj0g3v0046339, Lj0g3v0120219, Lj5g3v2183810, Lj5g3v1962290, Lj3g3v1820540, Lj0g3v0090259, Lj1g3v0415790, Lj6g3v0523990, Lj6g3v2130160, Lj5g3v1533310, Lj4g3v1273470, Lj0g3v0013689,
Lj0g3v0091229, Lj0g3v0061429, Lj0g3v0064059, Lj5g3v1913950, Lj0g3v0069109, Lj1g3v4763960, Lj6g3v1422200, Lj1g3v0426460, Lj0g3v0192419, Lj0g3v0071739, Lj0g3v0288609, Lj1g3v0095310, Lj2g3v2843250, Lj2g3v1903290, Lj0g3v0158209, Lj1g3v3835790, Lj5g3v1004420, Lj0g3v0247609, Lj2g3v1659370, Lj5g3v0746930, Lj0g3v0057649, Lj0g3v0242039, Lj1g3v2035240, Lj0g3v0236189, Lj2g3v1069210,
Lj4g3v1332730, Lj0g3v0063069, Lj4g3v2743010, Lj4g3v1199740, Lj1g3v0330920, Lj1g3v2822680, Lj4g3v2315760, Lj0g3v0252219, Lj5g3v1015140, Lj0g3v0066129, Lj1g3v3289990, Lj0g3v0118379, Lj2g3v2661790, Lj0g3v0196379, Lj0g3v0203149, Lj5g3v1015130, Lj0g3v0266169, Lj0g3v0126499, Lj1g3v3218000, Lj5g3v0615460, Lj4g3v1880460, Lj5g3v1697690, Lj0g3v0194659, Lj0g3v0254859, Lj6g3v0466610,
Lj0g3v0094269, Lj2g3v1877660, Lj2g3v1468020, Lj0g3v0237089, Lj0g3v0032229, Lj5g3v0539970, Lj3g3v0807660, Lj0g3v0135909, Lj0g3v0220579, Lj1g3v0295850, Lj4g3v2468320, Lj1g3v3715190, Lj0g3v0016769, Lj0g3v0212779, Lj6g3v0086460, Lj3g3v3236600, Lj1g3v3631710, Lj1g3v1316870, Lj3g3v3639700, Lj3g3v2926330, Lj0g3v0240439, Lj4g3v2742690, Lj1g3v0605000, Lj0g3v0145299, Lj1g3v1815330,
Lj2g3v1266120, Lj4g3v1217140, Lj0g3v0032929, Lj1g3v2512650, Lj6g3v1065710, Lj3g3v1800430, Lj3g3v3360750, Lj0g3v0223069, Lj0g3v0211929, Lj0g3v0160779, Lj3g3v0755050, Lj3g3v1461480, Lj0g3v0035829, Lj6g3v1742770, Lj0g3v0141999, Lj6g3v1825270, Lj5g3v0642620, Lj0g3v0046959, Lj2g3v3413380, Lj0g3v0043609, Lj2g3v0658150, Lj5g3v0890620, Lj0g3v0106019, Lj1g3v2626220, Lj1g3v3834290,
Lj0g3v0125809, Lj5g3v1207810, Lj0g3v0216979, Lj1g3v3023710, Lj0g3v0011299, Lj1g3v2373600, Lj0g3v0043989, Lj0g3v0285919, Lj6g3v1382310, Lj0g3v0036129, Lj3g3v1983380, Lj0g3v0279859, Lj6g3v0526150, Lj1g3v0016670, Lj0g3v0127679, Lj0g3v0016309, Lj3g3v0290320, Lj2g3v1467930, Lj5g3v0469140, Lj0g3v0164049, Lj0g3v0202079, Lj4g3v0770900, Lj4g3v0280790, Lj0g3v0153299, Lj5g3v1598570,
Lj0g3v0061659, Lj6g3v2006050, Lj4g3v1972020, Lj0g3v0245389, Lj0g3v0115119, Lj0g3v0005809, Lj1g3v4790640, Lj4g3v1234890, Lj1g3v4482330, Lj1g3v3690010, Lj0g3v0288489, Lj0g3v0169049, Lj0g3v0132849, Lj3g3v0825040, Lj0g3v0275269, Lj5g3v1015440, Lj5g3v1173190, Lj3g3v2887130, Lj2g3v1728750, Lj3g3v1581530, Lj2g3v1659280, Lj1g3v0453340, Lj3g3v2745080, Lj3g3v1339060, Lj2g3v0813120,
Lj5g3v1913940, Lj5g3v2238670, Lj2g3v1645520, Lj4g3v2692350, Lj5g3v0868230, Lj4g3v2716980, Lj4g3v0321560, Lj5g3v2238660, Lj0g3v0198479, Lj0g3v0164059, Lj2g3v3319070, Lj5g3v0322410, Lj1g3v0411370, Lj0g3v0036079, Lj0g3v0096229, Lj0g3v0195279, Lj3g3v1681490, Lj5g3v1117190, Lj3g3v3016620, Lj3g3v2905120, Lj2g3v0345060, Lj2g3v2902510, Lj3g3v1377990, Lj0g3v0175949, Lj3g3v1931860,
Lj4g3v1983670, Lj2g3v2572330, Lj0g3v0113689, Lj0g3v0054719, Lj0g3v0043699, Lj4g3v0484910, Lj3g3v2186970, Lj0g3v0189509, Lj5g3v0616180, Lj1g3v4446820, Lj0g3v0072969, Lj0g3v0042959, Lj0g3v0074859, Lj1g3v4515770, Lj0g3v0005319, Lj1g3v4103620, Lj5g3v1014950, Lj5g3v0962640, Lj5g3v1360470, Lj1g3v4528480, Lj1g3v0811870, Lj0g3v0137449, Lj2g3v1415250, Lj5g3v0921300, Lj0g3v0254269,
Lj1g3v4328810, Lj0g3v0056439, Lj6g3v1966420, Lj5g3v0105980, Lj3g3v1820580, Lj0g3v0224259, Lj3g3v2693140, Lj2g3v0740670, Lj0g3v0236319, Lj4g3v0684030, Lj0g3v0111449, Lj6g3v2079260, Lj6g3v0521690, Lj5g3v0108660, Lj0g3v0229289, Lj3g3v1953320, Lj1g3v4288930, Lj3g3v2576530, Lj0g3v0257659, Lj4g3v2093710, Lj0g3v0146249, Lj0g3v0238549, Lj5g3v0963220, Lj0g3v0121429, Lj0g3v0075219,
Lj1g3v0318030, Lj5g3v1827340, Lj5g3v1351990, Lj2g3v2714430, Lj0g3v0055199, Lj4g3v1199750, Lj0g3v0181709, Lj0g3v0238339, Lj4g3v0877640, Lj4g3v2120590, Lj2g3v0248850, Lj0g3v0096819, Lj1g3v2001870, Lj6g3v0778630, Lj0g3v0234959, Lj5g3v1483540, Lj0g3v0094869, Lj0g3v0228099, Lj1g3v4484140, Lj1g3v2100380, Lj2g3v0604270, Lj5g3v2133710, Lj0g3v0064949, Lj5g3v0670430, Lj0g3v0079519,
Lj0g3v0236609, Lj4g3v1259270, Lj3g3v2286550, Lj1g3v2809530, Lj0g3v0111709, Lj0g3v0089259, Lj5g3v1200190, Lj4g3v2917680, Lj3g3v0549670, Lj3g3v2691750, Lj0g3v0204059, Lj4g3v2364180, Lj5g3v0310310, Lj3g3v0549590, Lj0g3v0120899, Lj1g3v1813260, Lj5g3v0508350, Lj6g3v0204720, Lj2g3v2794460, Lj3g3v0422700, Lj1g3v0464510, Lj2g3v0063750, Lj1g3v0409020, Lj1g3v1362050, Lj1g3v1318270,
Lj2g3v0632140
